Psychrobacter_glaciei_A27_bc71_testmultiplegenomes (TheMEMOLab/SalmonMicrobialGenomeAtlas_SMGA): Arginine and proline metabolism
Organism: Psychrobacter glaciei
27 reactions and 36 genes.
The model file names no subsystems; reactions are grouped by the subsystem or pathway that their identifiers have in BiGG, VMH, KEGG or MetaCyc, so a group may be only a fragment of its pathway.

1. urea 1 carboxylate amidohydrolase (R_rxn00002), EC 3.5.1.54
   H2O + 3 H+ + Allophanate -> 2 CO2 + 2 Ammonium  (cytosol)
   Genes: Psychrobacter_glaciei_A27_bc71__testmultiplegenomes.RAST.CDS.1661 and (Psychrobacter_glaciei_A27_bc71__testmultiplegenomes.RAST.CDS.1663 or Psychrobacter_glaciei_A27_bc71__testmultiplegenomes.RAST.CDS.1662)

2. L Arginine amidinohydrolase (R_rxn00394), EC 3.5.3.1
   H2O + L-Arginine -> Urea + Ornithine  (cytosol)
   Genes: Psychrobacter_glaciei_A27_bc71__testmultiplegenomes.RAST.CDS.1064

3. L ornithine carboxy lyase putrescine forming (R_rxn00470), EC 4.1.1.17
   H+ + Ornithine -> CO2 + Putrescine  (cytosol)
   Genes: Psychrobacter_glaciei_A27_bc71__testmultiplegenomes.RAST.CDS.209

4. carboxyspermidine NADP plus oxidoreductase (R_rxn15947), EC 1.5.1.-, 1.5.1.43
   H+ + Nicotinamide adenine dinucleotide phosphate - reduced + Putrescine + L-Aspartate 4-semialdehyde <-> H2O + Nicotinamide adenine dinucleotide phosphate + Carboxyspermidine  (cytosol)
   Genes: Psychrobacter_glaciei_A27_bc71__testmultiplegenomes.RAST.CDS.1465

5. carboxyspermidine carboxy lyase spermidine forming (R_rxn15949), EC 4.1.1.-, 4.1.1.96
   H+ + Carboxyspermidine -> CO2 + Spermidine  (cytosol)
   Genes: Psychrobacter_glaciei_A27_bc71__testmultiplegenomes.RAST.CDS.1464

6. L ornithine ammonia lyase cyclizing L proline forming (R_rxn00471), EC 4.3.1.12
   Ornithine -> Ammonium + L-Proline  (cytosol)
   Genes: Psychrobacter_glaciei_A27_bc71__testmultiplegenomes.RAST.CDS.1063 or Psychrobacter_glaciei_A27_bc71__testmultiplegenomes.RAST.CDS.1497

7. L Proline NAD plus 5 oxidoreductase (R_rxn00929), EC 1.5.1.2
   Nicotinamide adenine dinucleotide + L-Proline <-> 2 H+ + Nicotinamide adenine dinucleotide - reduced + 1-Pyrroline-5-carboxylate  (cytosol)
   Genes: Psychrobacter_glaciei_A27_bc71__testmultiplegenomes.RAST.CDS.397

8. L Proline NADP plus 5 oxidoreductase (R_rxn00931), EC 1.5.1.2
   Nicotinamide adenine dinucleotide phosphate + L-Proline <-> 2 H+ + Nicotinamide adenine dinucleotide phosphate - reduced + 1-Pyrroline-5-carboxylate  (cytosol)
   Genes: Psychrobacter_glaciei_A27_bc71__testmultiplegenomes.RAST.CDS.397

9. Proline dehydrogenase (R_rxn09188), EC 1.5.99.8
   Flavin adenine dinucleotide oxidized + L-Proline <-> Flavin adenine dinucleotide reduced + 1-Pyrroline-5-carboxylate  (cytosol)
   Genes: Psychrobacter_glaciei_A27_bc71__testmultiplegenomes.RAST.CDS.1484 or Psychrobacter_glaciei_A27_bc71__testmultiplegenomes.RAST.CDS.1485

10. Carbamoyl phosphate L ornithine carbamoyltransferase (R_rxn01019), EC 2.1.3.3
   Carbamoyl phosphate + Ornithine -> H+ + Phosphate + L-Citrulline  (cytosol)
   Genes: Psychrobacter_glaciei_A27_bc71__testmultiplegenomes.RAST.CDS.1708 or Psychrobacter_glaciei_A27_bc71__testmultiplegenomes.RAST.CDS.1922

11. N2 Acetyl L ornithine L glutamate N acetyltransferase (R_rxn01636), EC 2.3.1.35
   L-Glutamate + N2-Acetyl-L-ornithine <-> N-Acetyl-L-glutamate + Ornithine  (cytosol)
   Genes: Psychrobacter_glaciei_A27_bc71__testmultiplegenomes.RAST.CDS.1554

12. ATP N acetyl L glutamate 5 phosphotransferase (R_rxn01917), EC 2.7.2.8
   ATP + N-Acetyl-L-glutamate <-> ADP + N-Acetyl-L-glutamyl 5-phosphate  (cytosol)
   Genes: Psychrobacter_glaciei_A27_bc71__testmultiplegenomes.RAST.CDS.955

13. N acetyl L glutamate 5 semialdehyde NADP plus 5 oxidoreductase phosphrylating (R_rxn02465), EC 1.2.1.38
   H+ + Nicotinamide adenine dinucleotide phosphate - reduced + N-Acetyl-L-glutamyl 5-phosphate -> Phosphate + Nicotinamide adenine dinucleotide phosphate + N-Acetyl-L-glutamate 5-semialdehyde  (cytosol)
   Genes: Psychrobacter_glaciei_A27_bc71__testmultiplegenomes.RAST.CDS.2346

14. N2 Acetyl L ornithine 2 oxoglutarate aminotransferase (R_rxn01637), EC 2.6.1.11
   2-Oxoglutarate + N2-Acetyl-L-ornithine <-> L-Glutamate + N-Acetyl-L-glutamate 5-semialdehyde  (cytosol)
   Genes: Psychrobacter_glaciei_A27_bc71__testmultiplegenomes.RAST.CDS.1846

15. ATP L glutamate 5 phosphotransferase (R_rxn00179), EC 2.7.2.11
   ATP + L-Glutamate -> ADP + L-Glutamate 5-phosphate  (cytosol)
   Genes: Psychrobacter_glaciei_A27_bc71__testmultiplegenomes.RAST.CDS.2348

16. L glutamate 5 semialdehyde NADP plus 5 oxidoreductase phosphorylating (R_rxn02373), EC 1.2.1.41
   H+ + Nicotinamide adenine dinucleotide phosphate - reduced + L-Glutamate 5-phosphate -> Phosphate + Nicotinamide adenine dinucleotide phosphate + L-Glutamate 5-semialdehyde  (cytosol)
   Genes: Psychrobacter_glaciei_A27_bc71__testmultiplegenomes.RAST.CDS.594

17. L Glutamate 5 semialdehyde NAD plus oxidoreductase (R_rxn00183), EC 1.2.1.88, 1.5.1.12
   H2O + Nicotinamide adenine dinucleotide + L-Glutamate 5-semialdehyde -> 2 H+ + Nicotinamide adenine dinucleotide - reduced + L-Glutamate  (cytosol)
   Genes: Psychrobacter_glaciei_A27_bc71__testmultiplegenomes.RAST.CDS.1485 or Psychrobacter_glaciei_A27_bc71__testmultiplegenomes.RAST.CDS.1484

18. acetyl CoA L glutamate N acetyltransferase (R_rxn00192), EC 2.3.1.1
   L-Glutamate + Acetyl-CoA -> H+ + Coenzyme A + N-Acetyl-L-glutamate  (cytosol)
   Genes: (Psychrobacter_glaciei_A27_bc71__testmultiplegenomes.RAST.CDS.1554 or Psychrobacter_glaciei_A27_bc71__testmultiplegenomes.RAST.CDS.59) or (Psychrobacter_glaciei_A27_bc71__testmultiplegenomes.RAST.CDS.2914 or Psychrobacter_glaciei_A27_bc71__testmultiplegenomes.RAST.CDS.2532)

19. R03314 (R_rxn02374)
   L-Glutamate 5-semialdehyde -> H2O + H+ + 1-Pyrroline-5-carboxylate  (cytosol)
   Genes: unknown gene

20. 4 Guanidinobutanoate amidinohydrolase (R_rxn01462), EC 3.5.3.7
   H2O + 4gubut <-> Urea + 4-Aminobutanoate  (cytosol)
   Genes: Psychrobacter_glaciei_A27_bc71__testmultiplegenomes.RAST.CDS.1390 or Psychrobacter_glaciei_A27_bc71__testmultiplegenomes.RAST.CDS.1389

21. L Arginine iminohydrolase (R_rxn00395), EC 3.5.3.6
   H2O + L-Arginine -> Ammonium + L-Citrulline  (cytosol)
   Genes: Psychrobacter_glaciei_A27_bc71__testmultiplegenomes.RAST.CDS.1709

22. Agmatine iminohydrolase (R_rxn01029), EC 3.5.3.12
   H2O + Agmatine -> Ammonium + ncptrc  (cytosol)
   Genes: Psychrobacter_glaciei_A27_bc71__testmultiplegenomes.RAST.CDS.2128

23. N Carbamoylputrescine amidohydrolase (R_rxn00853), EC 3.5.1.53
   H2O + 2 H+ + ncptrc -> CO2 + Ammonium + Putrescine  (cytosol)
   Genes: Psychrobacter_glaciei_A27_bc71__testmultiplegenomes.RAST.CDS.2127

24. 4 Aminobutyraldehyde NAD plus oxidoreductase (R_rxn01459), EC 1.2.1.3
   H2O + Nicotinamide adenine dinucleotide phosphate + 4-Aminobutanal -> 2 H+ + Nicotinamide adenine dinucleotide phosphate - reduced + 4-Aminobutanoate  (cytosol)
   Genes: Psychrobacter_glaciei_A27_bc71__testmultiplegenomes.RAST.CDS.1577 or Psychrobacter_glaciei_A27_bc71__testmultiplegenomes.RAST.CDS.1977 or Psychrobacter_glaciei_A27_bc71__testmultiplegenomes.RAST.CDS.1397 or Psychrobacter_glaciei_A27_bc71__testmultiplegenomes.RAST.CDS.1434 or Psychrobacter_glaciei_A27_bc71__testmultiplegenomes.RAST.CDS.1433 or Psychrobacter_glaciei_A27_bc71__testmultiplegenomes.RAST.CDS.2423

25. 4 aminobutanal NAD plus 1 oxidoreductase (R_rxn01851), EC 1.2.1.-, 1.2.1.19, 1.2.1.3
   H2O + Nicotinamide adenine dinucleotide + 4-Aminobutanal -> 2 H+ + Nicotinamide adenine dinucleotide - reduced + 4-Aminobutanoate  (cytosol)
   Genes: Psychrobacter_glaciei_A27_bc71__testmultiplegenomes.RAST.CDS.2423 or Psychrobacter_glaciei_A27_bc71__testmultiplegenomes.RAST.CDS.1434 or Psychrobacter_glaciei_A27_bc71__testmultiplegenomes.RAST.CDS.1433 or Psychrobacter_glaciei_A27_bc71__testmultiplegenomes.RAST.CDS.1977 or Psychrobacter_glaciei_A27_bc71__testmultiplegenomes.RAST.CDS.1397 or Psychrobacter_glaciei_A27_bc71__testmultiplegenomes.RAST.CDS.1577

26. 4 Guanidinobutanamide amidohydrolase (R_rxn02275), EC 3.5.1.4
   H2O + 4 Guanidinobutanamide -> Ammonium + 4gubut  (cytosol)
   Genes: Psychrobacter_glaciei_A27_bc71__testmultiplegenomes.RAST.CDS.1392

27. trans 4 Hydroxy L proline 2 epimerase (R_rxn02360), EC 5.1.1.8
   Trans 4 Hydroxy L proline <-> 4hpro_D  (cytosol)
   Genes: Psychrobacter_glaciei_A27_bc71__testmultiplegenomes.RAST.CDS.1580

Genes: Psychrobacter_glaciei_A27_bc71__testmultiplegenomes.RAST.CDS.1661, Psychrobacter_glaciei_A27_bc71__testmultiplegenomes.RAST.CDS.1663, Psychrobacter_glaciei_A27_bc71__testmultiplegenomes.RAST.CDS.1662, Psychrobacter_glaciei_A27_bc71__testmultiplegenomes.RAST.CDS.2348, Psychrobacter_glaciei_A27_bc71__testmultiplegenomes.RAST.CDS.1485, Psychrobacter_glaciei_A27_bc71__testmultiplegenomes.RAST.CDS.1484, Psychrobacter_glaciei_A27_bc71__testmultiplegenomes.RAST.CDS.1554, Psychrobacter_glaciei_A27_bc71__testmultiplegenomes.RAST.CDS.59, Psychrobacter_glaciei_A27_bc71__testmultiplegenomes.RAST.CDS.2914, Psychrobacter_glaciei_A27_bc71__testmultiplegenomes.RAST.CDS.2532, Psychrobacter_glaciei_A27_bc71__testmultiplegenomes.RAST.CDS.1064, Psychrobacter_glaciei_A27_bc71__testmultiplegenomes.RAST.CDS.1709, Psychrobacter_glaciei_A27_bc71__testmultiplegenomes.RAST.CDS.209, Psychrobacter_glaciei_A27_bc71__testmultiplegenomes.RAST.CDS.1063, Psychrobacter_glaciei_A27_bc71__testmultiplegenomes.RAST.CDS.1497, Psychrobacter_glaciei_A27_bc71__testmultiplegenomes.RAST.CDS.2127, Psychrobacter_glaciei_A27_bc71__testmultiplegenomes.RAST.CDS.397, Psychrobacter_glaciei_A27_bc71__testmultiplegenomes.RAST.CDS.1708, Psychrobacter_glaciei_A27_bc71__testmultiplegenomes.RAST.CDS.1922, Psychrobacter_glaciei_A27_bc71__testmultiplegenomes.RAST.CDS.2128, Psychrobacter_glaciei_A27_bc71__testmultiplegenomes.RAST.CDS.1577, Psychrobacter_glaciei_A27_bc71__testmultiplegenomes.RAST.CDS.1977, Psychrobacter_glaciei_A27_bc71__testmultiplegenomes.RAST.CDS.1397, Psychrobacter_glaciei_A27_bc71__testmultiplegenomes.RAST.CDS.1434, Psychrobacter_glaciei_A27_bc71__testmultiplegenomes.RAST.CDS.1433, Psychrobacter_glaciei_A27_bc71__testmultiplegenomes.RAST.CDS.2423, Psychrobacter_glaciei_A27_bc71__testmultiplegenomes.RAST.CDS.1390, Psychrobacter_glaciei_A27_bc71__testmultiplegenomes.RAST.CDS.1389, Psychrobacter_glaciei_A27_bc71__testmultiplegenomes.RAST.CDS.1846, Psychrobacter_glaciei_A27_bc71__testmultiplegenomes.RAST.CDS.955, Psychrobacter_glaciei_A27_bc71__testmultiplegenomes.RAST.CDS.1392, Psychrobacter_glaciei_A27_bc71__testmultiplegenomes.RAST.CDS.1580, Psychrobacter_glaciei_A27_bc71__testmultiplegenomes.RAST.CDS.594, Psychrobacter_glaciei_A27_bc71__testmultiplegenomes.RAST.CDS.2346, Psychrobacter_glaciei_A27_bc71__testmultiplegenomes.RAST.CDS.1465, Psychrobacter_glaciei_A27_bc71__testmultiplegenomes.RAST.CDS.1464